Glycerolipid metabolism - Listeria innocua (serotype 6a)
KEGG pathway lin00561
Organism: Listeria innocua (serotype 6a) (Prokaryotes > Bacteria > Bacilli > Listeria)
Genes are placed on KEGG's reference pathway by orthology. The organism may not use every step.
Class: Metabolism > Lipid metabolism

[Reactions]
- 1-Acyl-sn-glycerol 3-phosphate => Phosphatidate. Phosphatidate + CoA <=> 1-Acyl-sn-glycerol 3-phosphate + Acyl-CoA (R02241, EC 2.3.1.51). Catalysed by 1-acyl-sn-glycerol-3-phosphate acyltransferase: lin1688.
- Glycerol => sn-Glycerol 3-phosphate. ATP + Glycerol <=> ADP + sn-Glycerol 3-phosphate (R00847, EC 2.7.1.30). Catalysed by glycerol kinase: lin1573.
- Acyl phosphate + sn-Glycerol 3-phosphate => 1-Acyl-sn-glycerol 3-phosphate. Acyl phosphate + sn-Glycerol 3-phosphate <=> 1-Acyl-sn-glycerol 3-phosphate + Orthophosphate (R12241, EC 2.3.1.275). Catalysed by acyl phosphate:glycerol-3-phosphate acyltransferase: lin1323.
- 1,2-Diacyl-sn-glycerol => Phosphatidate. ATP + 1,2-Diacyl-sn-glycerol <=> ADP + Phosphatidate (R02240, EC 2.7.1.107). Catalysed by diacylglycerol kinase (ATP): lin1865.
- Diglucosyldiacylglycerol => Glycerophosphoglycoglycerolipid. Phosphatidylglycerol + Diglucosyldiacylglycerol <=> 1,2-Diacyl-sn-glycerol + Glycerophosphoglycoglycerolipid (R05081, EC 2.7.8.20). Catalysed by lipoteichoic acid synthase: lin0927.
- 1,2-Diacyl-sn-glycerol => 1,2-Diacyl-3-alpha-D-glucosyl-sn-glycerol. UDP-glucose + 1,2-Diacyl-sn-glycerol <=> UDP + 1,2-Diacyl-3-alpha-D-glucosyl-sn-glycerol (R10850, EC 2.4.1.337). Catalysed by 1,2-diacylglycerol 3-alpha-glucosyltransferase: lin2700.
- alpha-Kojibiosyldiacylglycerol => Glycerophosphoglycoglycerolipid. Phosphatidylglycerol + alpha-Kojibiosyldiacylglycerol <=> 1,2-Diacyl-sn-glycerol + Glycerophosphoglycoglycerolipid (R10849, EC 2.7.8.20). Catalysed by lipoteichoic acid synthase: lin0927.
- Glycerol <=> Glycerone. Glycerol + NAD+ <=> Glycerone + NADH + H+ (R01034, EC 1.1.1.6). Catalysed by glycerol dehydrogenase: lin0362.
- Glycerone => Glycerone phosphate. Phosphoenolpyruvate + Glycerone <=> Pyruvate + Glycerone phosphate (R01012, EC 2.7.1.121). Catalysed by phosphoenolpyruvate---glycerone phosphotransferase subunit DhaK: lin2843, lin0366; phosphoenolpyruvate---glycerone phosphotransferase subunit DhaL: lin0365, lin2844; phosphoenolpyruvate---glycerone phosphotransferase subunit DhaM: lin0369, lin2845.
- D-Glycerate => 2-Phospho-D-glycerate. D-Glycerate + ATP <=> 2-Phospho-D-glycerate + ADP (R08572, EC 2.7.1.165). Catalysed by glycerate 2-kinase: lin2965.
- Acyl-[acyl-carrier protein] => Acyl phosphate. Acyl-[acyl-carrier protein] + Orthophosphate <=> Acyl phosphate + Acyl-carrier protein (R12240, EC 2.3.1.274). Catalysed by phosphate acyltransferase: plsX.
